Acetyl-CoA biosynthesis in Trinickia violacea

Class: Metabolic intermediate biosynthesis. Proteins placed by automatic annotation (unreviewed entries).

Sub-pathway: acetyl-CoA from acetate
Step 1 of 2: acetate kinase (EC 2.7.2.1). Genes: ackA (FAZ95_12375, A0A4P8IP96), ackA (FAZ95_27700, A0A4P8IY52)
  acetate + ATP = acetyl phosphate + ADP [RHEA:11352]
